Pentose phosphate pathway - Tribolium castaneum (red flour beetle)
KEGG pathway tca00030
Organism: Tribolium castaneum (red flour beetle) (Eukaryotes > Animals > Insects > Coleoptera)
Projected from a reference pathway through KEGG orthologs, so not all of it need apply to this organism.
Class: Metabolism > Carbohydrate metabolism

The pentose phosphate pathway is a process of glucose turnover that produces NADPH as reducing equivalents and pentoses as essential parts of nucleotides. There are two different phases in the pathway. One is irreversible oxidative phase in which glucose-6P is converted to ribulose-5P by oxidative decarboxylation, and NADPH is generated. The other is reversible non-oxidative phase in which phosphorylated sugars are interconverted to generate xylulose-5P, ribulose-5P, and ribose-5P. Phosphoribosyl pyrophosphate (PRPP) formed from ribose-5P is an activated compound used in the biosynthesis of histidine and purine/pyrimidine nucleotides. This pathway map also shows the Entner-Doudoroff pathway where 6-P-gluconate is dehydrated and then cleaved into pyruvate and glyceraldehyde-3P.

Pentose phosphate pathway (Pentose phosphate cycle) (module M00004, complete in this genome):
Step 1: beta-D-Glucose 6-phosphate => D-Glucono-1,5-lactone 6-phosphate. beta-D-Glucose 6-phosphate + NADP+ <=> D-Glucono-1,5-lactone 6-phosphate + NADPH + H+ (R02736, EC 1.1.1.363, 1.1.1.49). Catalysed by glucose-6-phosphate 1-dehydrogenase: Zw (662934). Alternatively: beta-D-Glucose 6-phosphate + NAD+ <=> D-Glucono-1,5-lactone 6-phosphate + NADH + H+ (R10907, EC 1.1.1.363). Catalysed by glucose-6-phosphate 1-dehydrogenase: Zw.
Step 2: D-Glucono-1,5-lactone 6-phosphate => 6-Phospho-D-gluconate. D-Glucono-1,5-lactone 6-phosphate + H2O <=> 6-Phospho-D-gluconate (R02035, EC 3.1.1.31). Catalysed by 6-phosphogluconolactonase: Pgls (657206).
Step 3: 6-Phospho-D-gluconate => D-Ribulose 5-phosphate. 6-Phospho-D-gluconate + NADP+ <=> D-Ribulose 5-phosphate + CO2 + NADPH + H+ (R01528, EC 1.1.1.44). Catalysed by 6-phosphogluconate dehydrogenase: Pgd (660752). Alternatively: 6-Phospho-D-gluconate + NAD+ <=> D-Ribulose 5-phosphate + CO2 + NADH + H+ (R10221, EC 1.1.1.343). Catalysed by 6-phosphogluconate dehydrogenase: Pgd.
Step 4: D-Ribulose 5-phosphate <=> D-Xylulose 5-phosphate (R01529, EC 5.1.3.1). Catalysed by ribulose-phosphate 3-epimerase: Rpe (103314471).
Step 5: From the product of step 3: D-Ribulose 5-phosphate <=> D-Ribose 5-phosphate. D-Ribose 5-phosphate <=> D-Ribulose 5-phosphate (R01056, EC 5.3.1.6). Catalysed by ribose 5-phosphate isomerase A: Rpi (660928).
Step 6: D-Ribose 5-phosphate + D-Xylulose 5-phosphate <=> Sedoheptulose 7-phosphate + D-Glyceraldehyde 3-phosphate. Sedoheptulose 7-phosphate + D-Glyceraldehyde 3-phosphate <=> D-Ribose 5-phosphate + D-Xylulose 5-phosphate (R01641, EC 2.2.1.1). Catalysed by transketolase: 660692.
Step 7: Sedoheptulose 7-phosphate + D-Glyceraldehyde 3-phosphate <=> D-Erythrose 4-phosphate + D-Fructose 6-phosphate (R08575, EC 2.2.1.2). Catalysed by transaldolase: Taldo (656816).
Step 8: D-Erythrose 4-phosphate + D-Xylulose 5-phosphate <=> D-Fructose 6-phosphate + D-Glyceraldehyde 3-phosphate. D-Fructose 6-phosphate + D-Glyceraldehyde 3-phosphate <=> D-Erythrose 4-phosphate + D-Xylulose 5-phosphate (R01067, EC 2.2.1.1). Catalysed by transketolase: 660692.
Step 9: D-Fructose 6-phosphate <=> alpha-D-Glucose 6-phosphate. alpha-D-Glucose 6-phosphate <=> D-Fructose 6-phosphate (R13199, EC 5.3.1.9). Catalysed by glucose-6-phosphate isomerase: Pgi (658808).
Step 10: alpha-D-Glucose 6-phosphate <=> beta-D-Glucose 6-phosphate (R02739, EC 5.3.1.9). Catalysed by glucose-6-phosphate isomerase: Pgi.

Further reactions:
D-Fructose 6-phosphate => D-Fructose 1,6-bisphosphate. ATP + D-Fructose 6-phosphate <=> ADP + D-Fructose 1,6-bisphosphate (R00756, EC 2.7.1.11). Catalysed by 6-phosphofructokinase 1: Pfk (658327).
D-Fructose 1,6-bisphosphate <=> D-Glyceraldehyde 3-phosphate. D-Fructose 1,6-bisphosphate <=> Glycerone phosphate + D-Glyceraldehyde 3-phosphate (R01068, EC 4.1.2.13). Catalysed by fructose-bisphosphate aldolase, class I: Ald1 (103313429).
D-Ribose 5-phosphate <=> 5-Phospho-alpha-D-ribose 1-diphosphate. ATP + D-Ribose 5-phosphate <=> AMP + 5-Phospho-alpha-D-ribose 1-diphosphate (R01049, EC 2.7.6.1). Catalysed by ribose-phosphate pyrophosphokinase: Prps (658841).
D-Fructose 1,6-bisphosphate => D-Fructose 6-phosphate. D-Fructose 1,6-bisphosphate + H2O <=> D-Fructose 6-phosphate + Orthophosphate (R00762, EC 3.1.3.11). Catalysed by fructose-1,6-bisphosphatase I: fbp (656164), 663399.
alpha-D-Glucose 6-phosphate <=> beta-D-Fructose 6-phosphate (R02740, EC 5.3.1.9). Catalysed by glucose-6-phosphate isomerase: Pgi.
D-Glycerate => 2-Phospho-D-glycerate. D-Glycerate + ATP <=> 2-Phospho-D-glycerate + ADP (R08572, EC 2.7.1.165). Catalysed by glycerate 2-kinase: 662704.
D-Glucose => D-Glucono-1,5-lactone. D-Glucose + Quinone <=> D-Glucono-1,5-lactone + Hydroquinone (R00305, EC 1.1.5.9). Catalysed by glucose 1-dehydrogenase (FAD, quinone): 660884, 656885, Gld (655686), 656559.
D-Glucono-1,5-lactone => D-Gluconic acid. D-Glucono-1,5-lactone + H2O <=> D-Gluconic acid (R01519, EC 3.1.1.17). Catalysed by gluconolactonase: 656019, 656355, 656152, 656103.
D-Ribose <=> D-Ribose 5-phosphate. ATP + D-Ribose <=> ADP + D-Ribose 5-phosphate (R01051, EC 2.7.1.15). Catalysed by ribokinase: 662716.
alpha-D-Ribose 1-phosphate <=> D-Ribose 5-phosphate (R01057, EC 5.4.2.2, 5.4.2.7). Catalysed by phosphoglucomutase: Pgm1 (654888); phosphoglucomutase / phosphopentomutase: Pgm2a (662835).
Sedoheptulose => Sedoheptulose 7-phosphate. ATP + Sedoheptulose <=> ADP + Sedoheptulose 7-phosphate (R01844, EC 2.7.1.14). Catalysed by sedoheptulokinase: 660316.
2-Deoxy-D-ribose 1-phosphate <=> 2-Deoxy-D-ribose 5-phosphate (R02749, EC 5.4.2.7). Catalysed by phosphoglucomutase / phosphopentomutase: Pgm2a.
2-Deoxy-D-ribose 5-phosphate <=> D-Glyceraldehyde 3-phosphate. 2-Deoxy-D-ribose 5-phosphate <=> D-Glyceraldehyde 3-phosphate + Acetaldehyde (R01066, EC 4.1.2.4). Catalysed by deoxyribose-phosphate aldolase: Dera (661079).
Deoxyribose <=> 2-Deoxy-D-ribose 5-phosphate. 2-Deoxy-D-ribose 5-phosphate + ADP <=> Deoxyribose + ATP (R02750, EC 2.7.1.15). Catalysed by ribokinase: 662716.

Compounds on the reference map, across all species:
Pyruvate; D-Glucose; D-Fructose 6-phosphate; D-Ribose 5-phosphate; D-Glyceraldehyde 3-phosphate; 5-Phospho-alpha-D-ribose 1-diphosphate; D-Ribose; 3-Phospho-D-glycerate; D-Glucono-1,5-lactone; D-Ribulose 5-phosphate; 2-Dehydro-3-deoxy-D-gluconate; beta-D-Glucose; D-Xylulose 5-phosphate; D-Gluconic acid; D-Glycerate; D-Erythrose 4-phosphate; 6-Phospho-D-gluconate; D-Fructose 1,6-bisphosphate; D-Glyceraldehyde; alpha-D-Ribose 1-phosphate; 2-Phospho-D-glycerate; alpha-D-Glucose 6-phosphate; 2-Deoxy-D-ribose 1-phosphate; 2-Deoxy-D-ribose 5-phosphate; D-Ribose 1,5-bisphosphate; beta-D-Glucose 6-phosphate; D-Ribulose 1,5-bisphosphate; 6-Phospho-2-dehydro-D-gluconate; D-Glucono-1,5-lactone 6-phosphate; Deoxyribose; Sedoheptulose; 2-Amino-2-deoxy-D-gluconate; 2-Dehydro-3-deoxy-6-phospho-D-gluconate; Sedoheptulose 7-phosphate; D-arabino-Hex-3-ulose 6-phosphate; 2-Keto-D-gluconic acid; D-Glucosaminate-6-phosphate

Modules complete in this genome:
Pentose phosphate pathway (Pentose phosphate cycle) (M00004)
PRPP biosynthesis, ribose-5P => PRPP (M00005)
Pentose phosphate pathway, oxidative phase, glucose-6P => ribulose-5P (M00006)
Pentose phosphate pathway, non-oxidative phase, fructose-6P => ribose-5P (M00007)

Related pathways:
Glycolysis / Gluconeogenesis; Pentose and glucuronate interconversions; Galactose metabolism; Purine metabolism; Pyrimidine metabolism; Histidine metabolism; Glyoxylate and dicarboxylate metabolism; Vitamin B6 metabolism
